Traes_5DL_1868E2A6C targets (part 1 of 2)
Triticum aestivum, PlantRegMap

Genes with the motif in their promoter (1418):
EPlTAEG00000000101, EPlTAEG00000000162, EPlTAEG00000000263, EPlTAEG00000000264, EPlTAEG00000000400, EPlTAEG00000000424, EPlTAEG00000000539, EPlTAEG00000000606, EPlTAEG00000000722, EPlTAEG00000000742, EPlTAEG00000000794, EPlTAEG00000000834, EPlTAEG00000001422, EPlTAEG00000001486, EPlTAEG00000001491, EPlTAEG00000002012, EPlTAEG00000002053, EPlTAEG00000002139, EPlTAEG00000002175, EPlTAEG00000002230, EPlTAEG00000002461, EPlTAEG00000002588, EPlTAEG00000002666, EPlTAEG00000002712, EPlTAEG00000002907,
EPlTAEG00000003303, EPlTAEG00000003355, EPlTAEG00000003361, EPlTAEG00000003410, EPlTAEG00000003481, EPlTAEG00000003506, EPlTAEG00000003543, EPlTAEG00000003544, EPlTAEG00000003653, EPlTAEG00000003656, EPlTAEG00000003689, EPlTAEG00000003700, EPlTAEG00000003744, EPlTAEG00000003760, EPlTAEG00000003771, EPlTAEG00000003848, EPlTAEG00000003911, EPlTAEG00000003912, EPlTAEG00000004241, EPlTAEG00000004247, EPlTAEG00000004254, EPlTAEG00000004284, EPlTAEG00000004347, EPlTAEG00000004353, EPlTAEG00000004451,
EPlTAEG00000004652, EPlTAEG00000004815, EPlTAEG00000004820, EPlTAEG00000004971, EPlTAEG00000005047, EPlTAEG00000005185, EPlTAEG00000005254, EPlTAEG00000005286, EPlTAEG00000005291, EPlTAEG00000005423, EPlTAEG00000005425, EPlTAEG00000005621, EPlTAEG00000005649, EPlTAEG00000005695, EPlTAEG00000005822, EPlTAEG00000005947, EPlTAEG00000005952, EPlTAEG00000006065, EPlTAEG00000006088, EPlTAEG00000006110, EPlTAEG00000006196, EPlTAEG00000006217, EPlTAEG00000006453, EPlTAEG00000006469, EPlTAEG00000006510,
EPlTAEG00000006685, EPlTAEG00000006700, EPlTAEG00000006730, EPlTAEG00000006738, EPlTAEG00000006838, EPlTAEG00000006939, EPlTAEG00000006941, EPlTAEG00000007016, EPlTAEG00000007425, EPlTAEG00000007506, EPlTAEG00000007624, EPlTAEG00000007693, EPlTAEG00000007715, EPlTAEG00000007800, EPlTAEG00000007979, EPlTAEG00000008191, EPlTAEG00000008305, EPlTAEG00000008322, EPlTAEG00000008348, EPlTAEG00000008398, EPlTAEG00000008410, EPlTAEG00000008503, EPlTAEG00000008719, EPlTAEG00000008828, EPlTAEG00000008895,
EPlTAEG00000008999, EPlTAEG00000009157, EPlTAEG00000009220, EPlTAEG00000009306, EPlTAEG00000009354, EPlTAEG00000009639, EPlTAEG00000010011, EPlTAEG00000010052, EPlTAEG00000010074, EPlTAEG00000010076, TRAES3BF000200030CFD_g, TRAES3BF001900010CFD_g, TRAES3BF004700010CFD_g, TRAES3BF007300160CFD_g, TRAES3BF007300340CFD_g, TRAES3BF007300410CFD_g, TRAES3BF010400110CFD_g, TRAES3BF010400160CFD_g, TRAES3BF010700080CFD_g, TRAES3BF012500120CFD_g, TRAES3BF016900070CFD_g, TRAES3BF018400010CFD_g, TRAES3BF018800010CFD_TG, TRAES3BF021600300CFD_g, TRAES3BF021900070CFD_g,
TRAES3BF024300180CFD_g, TRAES3BF026100100CFD_g, TRAES3BF026500030CFD_g, TRAES3BF026500050CFD_g, TRAES3BF027900010CFD_g, TRAES3BF028100040CFD_g, TRAES3BF028500020CFD_g, TRAES3BF029400070CFD_g, TRAES3BF032000010CFD_TG, TRAES3BF033900030CFD_g, TRAES3BF034800050CFD_g, TRAES3BF035000010CFD_g, TRAES3BF035000010CFD_TG, TRAES3BF035100020CFD_g, TRAES3BF035900070CFD_g, TRAES3BF036500030CFD_g, TRAES3BF039300030CFD_NCG, TRAES3BF039400030CFD_g, TRAES3BF041400060CFD_g, TRAES3BF042100170CFD_g, TRAES3BF044300010CFD_g, TRAES3BF046300160CFD_g, TRAES3BF047000030CFD_g, TRAES3BF050900050CFD_g, TRAES3BF052500070CFD_g,
TRAES3BF056800010CFD_g, TRAES3BF056800050CFD_g, TRAES3BF058100100CFD_g, TRAES3BF058300010CFD_g, TRAES3BF059500010CFD_g, TRAES3BF060200080CFD_g, TRAES3BF060500030CFD_TG, TRAES3BF060500190CFD_g, TRAES3BF060600080CFD_g, TRAES3BF061100100CFD_g, TRAES3BF061500150CFD_g, TRAES3BF063200060CFD_g, TRAES3BF066900100CFD_g, TRAES3BF068600030CFD_g, TRAES3BF071100020CFD_g, TRAES3BF072400060CFD_g, TRAES3BF073600090CFD_g, TRAES3BF079800020CFD_g, TRAES3BF079900030CFD_g, TRAES3BF082800170CFD_g, TRAES3BF082800210CFD_g, TRAES3BF083100030CFD_g, TRAES3BF083500020CFD_g, TRAES3BF087600040CFD_g, TRAES3BF089400050CFD_g,
TRAES3BF090300040CFD_g, TRAES3BF091300030CFD_g, TRAES3BF092000080CFD_g, TRAES3BF094100040CFD_g, TRAES3BF097400040CFD_g, TRAES3BF105300100CFD_g, TRAES3BF106700040CFD_g, TRAES3BF107900060CFD_g, TRAES3BF113300030CFD_g, TRAES3BF113300130CFD_g, TRAES3BF113400140CFD_g, TRAES3BF115600090CFD_TG, TRAES3BF116200170CFD_g, TRAES3BF117100160CFD_g, TRAES3BF118300060CFD_g, TRAES3BF128700050CFD_g, TRAES3BF139100070CFD_g, TRAES3BF153400010CFD_TG, TRAES3BF160500020CFD_g, TRAES3BF168400200CFD_g, TRAES3BF168500020CFD_g, TRAES3BF171500020CFD_g, TRAES3BF171700170CFD_g, TRAES3BF177500080CFD_g, TRAES3BF186800020CFD_g,
TRAES3BF201400010CFD_g, TRAES3BF249800010CFD_g, TRAES3BF253700040CFD_g, TRAES3BF265800030CFD_g, TRAES3BF266400070CFD_g, TRAES3BF272900020CFD_g, TRAES3BF273300030CFD_g, TRAES3BF275000010CFD_g, Traes_1AL_1982F6078, Traes_1AL_1F3FBE952, Traes_1AL_20EB88BED, Traes_1AL_225913A7F, Traes_1AL_264041050, Traes_1AL_2EDF05396, Traes_1AL_389AEC45B, Traes_1AL_431E91379, Traes_1AL_5D7BD417F, Traes_1AL_5EB840DA5, Traes_1AL_7B79C3BC6, Traes_1AL_80FC35AD0, Traes_1AL_8BC67B52F, Traes_1AL_8E93B1B19, Traes_1AL_9699BA478, Traes_1AL_990E4507E, Traes_1AL_9938EEEDC,
Traes_1AL_A70A41E49, Traes_1AL_B421C28B8, Traes_1AL_B9E38B45F, Traes_1AL_C4F9F792D, Traes_1AL_CD83B0FA4, Traes_1AL_CF1508399, Traes_1AL_D52432D7C, Traes_1AL_D7A903FD2, Traes_1AL_DAF0517B7, Traes_1AL_F5534777D, Traes_1AL_F5534777D1, Traes_1AL_F680FEF7A, Traes_1AL_F88FF1D4B, Traes_1AL_FFF6708F9, Traes_1AS_12AA5C3BA, Traes_1AS_1982F6078, Traes_1AS_2787B96B5, Traes_1AS_2B2592C11, Traes_1AS_333ACAF03, Traes_1AS_3451447E0, Traes_1AS_61A9895E7, Traes_1AS_960D74F64, Traes_1AS_A79E210D7, Traes_1AS_AEED1F1D7, Traes_1AS_BA1FC1B6B,
Traes_1AS_BE075B8C6, Traes_1AS_C2517ED5B, Traes_1AS_CBD6D1EA5, Traes_1AS_D9B051FA5, Traes_1AS_EB6754AA5, Traes_1AS_F5534777D, Traes_1BL_00542B4BA, Traes_1BL_02E3C19EE, Traes_1BL_0D4901F87, Traes_1BL_117662398, Traes_1BL_1982F6078, Traes_1BL_1DBC89F94, Traes_1BL_2855AB657, Traes_1BL_325C1AB97, Traes_1BL_46D4FF469, Traes_1BL_4EB6DE337, Traes_1BL_5E6348229, Traes_1BL_6419FCF64, Traes_1BL_66D2E2865, Traes_1BL_7E575BD44, Traes_1BL_7F667EEA3, Traes_1BL_893115FCA, Traes_1BL_916FC3AD2, Traes_1BL_AE2E8D119, Traes_1BL_B8B4C1FB6,
Traes_1BL_D964D1659, Traes_1BL_EF363E2A3, Traes_1BL_F5534777D, Traes_1BL_FAF0D3449, Traes_1BS_0039045F7, Traes_1BS_01E501596, Traes_1BS_1982F6078, Traes_1BS_1982F60781, Traes_1BS_4A4C11587, Traes_1BS_56A4BE423, Traes_1BS_8A19C460B, Traes_1BS_9F243CEA6, Traes_1BS_A00884C26, Traes_1BS_B9BB96F8A, Traes_1BS_B9BB96F8A1, Traes_1BS_C25C6D1AD, Traes_1BS_D6CC6D602, Traes_1BS_E759ABAC6, Traes_1BS_EA9A63F52, Traes_1BS_EF9010591, Traes_1BS_F5534777D, Traes_1BS_FAF0D3449, Traes_1BS_FC459D4DD, Traes_1DL_02EB27C2F, Traes_1DL_03F0B9C97,
Traes_1DL_0616D9443, Traes_1DL_0959B642D, Traes_1DL_0B4659054, Traes_1DL_11AE9F634, Traes_1DL_1982F6078, Traes_1DL_22D5F6AD5, Traes_1DL_2778B0E0F, Traes_1DL_41E7D2C4E, Traes_1DL_4669AF142, Traes_1DL_4C1B57707, Traes_1DL_4FA28BEA9, Traes_1DL_54FEE99AD, Traes_1DL_5DD349340, Traes_1DL_70DF7FB5B, Traes_1DL_721AB0471, Traes_1DL_721AB04711, Traes_1DL_88D7FAA30, Traes_1DL_95685CC61, Traes_1DL_A232B706B, Traes_1DL_A5FD05D0B, Traes_1DL_ADD527F26, Traes_1DL_B0C8FC11D1, Traes_1DL_B42384D9B, Traes_1DL_BDC7D4BB8, Traes_1DL_C84BEDC59,
Traes_1DL_E530264B8, Traes_1DL_E8B9B90C8, Traes_1DL_FA6F66659, Traes_1DS_1982F6078, Traes_1DS_1DA472A5C, Traes_1DS_1DD3D79CD, Traes_1DS_1DEF40DB5, Traes_1DS_1F8F33F9A, Traes_1DS_2E6ADBC5F, Traes_1DS_3459AC5FC, Traes_1DS_403E0E1EE, Traes_1DS_486DB7BFE, Traes_1DS_4D197A556, Traes_1DS_57A00BD13, Traes_1DS_5E944B531, Traes_1DS_71D95F607, Traes_1DS_7FBCA3405, Traes_1DS_96CCBF333, Traes_1DS_AB1494DE1, Traes_1DS_ADA10061F, Traes_1DS_B75D2A1E3, Traes_1DS_B85BCC936, Traes_1DS_BB9715188, Traes_1DS_C09C90AF51, Traes_1DS_CAFB99BE9,
Traes_1DS_D518C9A11, Traes_1DS_F34758166, Traes_1DS_F5534777D, Traes_1DS_FFB71750F, Traes_2AL_024B0565B, Traes_2AL_02AD45F9D, Traes_2AL_0ADBF3D27, Traes_2AL_0C6D6F7EA, Traes_2AL_0EDE4D3C0, Traes_2AL_14C86F69F, Traes_2AL_1792BD8A2, Traes_2AL_1C8ACDBAC, Traes_2AL_1DE6DDCFD, Traes_2AL_211C351AF, Traes_2AL_25BFDDF75, Traes_2AL_28B13CC56, Traes_2AL_2CC128FD6, Traes_2AL_355107900, Traes_2AL_4759AE35E, Traes_2AL_550FAE185, Traes_2AL_5C11582F2, Traes_2AL_676E7830D, Traes_2AL_6EDBE01D5, Traes_2AL_7616331DC, Traes_2AL_761C1E7A3,
Traes_2AL_78E9FF61A, Traes_2AL_7ABA7B7C8, Traes_2AL_7B7A1FFDC, Traes_2AL_7D38CC007, Traes_2AL_7FEF10153, Traes_2AL_959E943DF, Traes_2AL_A8D1BF4BB, Traes_2AL_B07810410, Traes_2AL_B22F43311, Traes_2AL_B794BBB06, Traes_2AL_B8C596D0A, Traes_2AL_C7DDCBE01, Traes_2AL_CC130B73B, Traes_2AL_D0DA9D4E5, Traes_2AL_D51432FE5, Traes_2AL_DBE3ACE09, Traes_2AL_DBFE40E94, Traes_2AL_DF262E611, Traes_2AL_DF702666E, Traes_2AL_EB5D11599, Traes_2AL_F5534777D, Traes_2AL_F750A006F, Traes_2AS_0D1FF6B0C, Traes_2AS_0EA2792B8, Traes_2AS_1982F6078,
Traes_2AS_25AACE7BC, Traes_2AS_4038F71A9, Traes_2AS_6A969C850, Traes_2AS_6AE80EB06, Traes_2AS_6BBCB64C9, Traes_2AS_7AD313555, Traes_2AS_7C177F9DB, Traes_2AS_7D38CC007, Traes_2AS_7D38CC0071, Traes_2AS_802012621, Traes_2AS_8169B126A, Traes_2AS_8F1446457, Traes_2AS_9DF4284D3, Traes_2AS_A2BD9A4D7, Traes_2AS_AB7D6227B, Traes_2AS_BC40523C1, Traes_2AS_C2517ED5B, Traes_2AS_C62620E4D, Traes_2AS_C7D482530, Traes_2AS_DF1AB5AC4, Traes_2AS_EFE57A1E3, Traes_2AS_F18C084C7, Traes_2AS_F415F3A0D, Traes_2AS_F5534777D, Traes_2AS_F5534777D1,
Traes_2AS_F5EC4CAB6, Traes_2AS_F87E77293, Traes_2AS_FFDC62098, Traes_2BL_082F3D318, Traes_2BL_082F3D3181, Traes_2BL_094926B66, Traes_2BL_0CB50EA27, Traes_2BL_12B715ABD, Traes_2BL_16B7CE123, Traes_2BL_2BD84B85F, Traes_2BL_44901A988, Traes_2BL_46C50CABD, Traes_2BL_494681699, Traes_2BL_5679CCCCD, Traes_2BL_6A5202855, Traes_2BL_6C9860B0D, Traes_2BL_70D90E0A31, Traes_2BL_7BB7F9970, Traes_2BL_7E3CACCB6, Traes_2BL_82AA2A424, Traes_2BL_8D03AD41F, Traes_2BL_8DEDA0ADC, Traes_2BL_9D381711E, Traes_2BL_A860B0FDB, Traes_2BL_A9B631D9A,
Traes_2BL_B59019717, Traes_2BL_B6126D9A7, Traes_2BL_BA5856707, Traes_2BL_BA58567071, Traes_2BL_BFCB956DC, Traes_2BL_C2517ED5B, Traes_2BL_C594B831F, Traes_2BL_C5DAA5F6B, Traes_2BL_C6856CDF0, Traes_2BL_C7C64DC95, Traes_2BL_CEE2769EF, Traes_2BL_D391F1999, Traes_2BL_DD0425EB5, Traes_2BL_E43516280, Traes_2BL_E797C2F07, Traes_2BL_E7FCC3596, Traes_2BL_E97474D26, Traes_2BL_EF25E754E, Traes_2BL_F43F59BFF, Traes_2BL_F4B77B28B, Traes_2BL_F540313EE, Traes_2BL_FAF0D3449, Traes_2BS_0E6D454B0, Traes_2BS_1982F6078, Traes_2BS_23097C174,
Traes_2BS_2391BA701, Traes_2BS_243C10F1A, Traes_2BS_263869C54, Traes_2BS_2C1B84C33, Traes_2BS_2EA84459D, Traes_2BS_30A763942, Traes_2BS_373595180, Traes_2BS_3ACCAD67F, Traes_2BS_3C38668A9, Traes_2BS_3E10736A3, Traes_2BS_49E1AF0CC, Traes_2BS_4AC3D17E8, Traes_2BS_4AE914BE2, Traes_2BS_54C8B1C0D, Traes_2BS_61A4BB28A, Traes_2BS_6AD50F7DD, Traes_2BS_6F69BD0FB, Traes_2BS_7D38CC007, Traes_2BS_860C0BE40, Traes_2BS_862849DFB, Traes_2BS_86E55DCC8, Traes_2BS_9420D88C2, Traes_2BS_9E40381DC, Traes_2BS_A20CCBEC3, Traes_2BS_A7F904FB7,
Traes_2BS_B711409FC, Traes_2BS_B98E8975C, Traes_2BS_C00FC92D4, Traes_2BS_C2517ED5B, Traes_2BS_C55056B5B, Traes_2BS_C6E319077, Traes_2BS_C8843DDB4, Traes_2BS_CD41D9B05, Traes_2BS_E09A9ED93, Traes_2BS_EAED42A93, Traes_2BS_F4166E3C6, Traes_2BS_FAF0D3449, Traes_2BS_FC7817CD5, Traes_2DL_05EAD505D, Traes_2DL_11D80D68C, Traes_2DL_36A851987, Traes_2DL_37A6AC027, Traes_2DL_3A9926B88, Traes_2DL_46DC77A3D, Traes_2DL_48AE2A225, Traes_2DL_4AD6A050F, Traes_2DL_4F270FCB3, Traes_2DL_540050272, Traes_2DL_5721F3D6F, Traes_2DL_5DC29CA02,
Traes_2DL_607AD3522, Traes_2DL_60D449118, Traes_2DL_610286BA1, Traes_2DL_66471D4B3, Traes_2DL_6B4C55ED0, Traes_2DL_70456DAA7, Traes_2DL_776B9B786, Traes_2DL_77F235694, Traes_2DL_7A302A688, Traes_2DL_7AEA2AF75, Traes_2DL_7D7B1B55D, Traes_2DL_86AF9114B, Traes_2DL_8BD9DC3DF, Traes_2DL_95149ED20, Traes_2DL_9CF61DF21, Traes_2DL_AB740FB74, Traes_2DL_C1E7BE2F2, Traes_2DL_CE8C13A76, Traes_2DL_DF7B995C9, Traes_2DL_DF9860C0E, Traes_2DL_E6EC825DE, Traes_2DL_FCEBEBC6B, Traes_2DS_07BE619CA, Traes_2DS_1356C762D, Traes_2DS_1ABEA741F,
Traes_2DS_22634FB3C, Traes_2DS_227BCDC2A, Traes_2DS_2C1C8D2AD, Traes_2DS_2DFD21DA3, Traes_2DS_3CDD93B581, Traes_2DS_4D52E4D7D, Traes_2DS_5C2277DB0, Traes_2DS_6BECA3D66, Traes_2DS_9AE3D3114, Traes_2DS_9F61CDC49, Traes_2DS_A270E9A2B, Traes_2DS_AADE97C6D, Traes_2DS_B28D63DC4, Traes_2DS_B36DA22D7, Traes_2DS_B3C05AEA4, Traes_2DS_C5644B902, Traes_2DS_C5644B9021, Traes_2DS_E27ADECC6, Traes_2DS_E88D3B94E, Traes_2DS_F3BCD4E78, Traes_2DS_F5534777D, Traes_2DS_FAF0D3449, Traes_3AL_0611800C6, Traes_3AL_0811635CA, Traes_3AL_0A7CF05D0,
Traes_3AL_1982F6078, Traes_3AL_1982F60781, Traes_3AL_1C4CDD25C, Traes_3AL_1FE57A72C, Traes_3AL_37E5C60AF, Traes_3AL_3A0C062BD, Traes_3AL_3C0F18A5E, Traes_3AL_4769A72F1, Traes_3AL_55EAB485F, Traes_3AL_593117EE0, Traes_3AL_59E573F92, Traes_3AL_6AA4514CE, Traes_3AL_7C1BF86B1, Traes_3AL_8A49312AB, Traes_3AL_970EF6E45, Traes_3AL_9777A3963, Traes_3AL_9C6137DAE, Traes_3AL_9DA8DD4AC, Traes_3AL_A635618C2, Traes_3AL_A86ACFC84, Traes_3AL_B0CEBD0CC, Traes_3AL_B2D87EE1C, Traes_3AL_BA23F5C80, Traes_3AL_BA23F5C801, Traes_3AL_C35A4B61B,
Traes_3AL_DD9B5848E, Traes_3AL_E4B286DAD, Traes_3AL_EB37D49001, Traes_3AL_EB81A960B, Traes_3AL_EEA2DF5E4, Traes_3AL_F40C18E12, Traes_3AS_05318B736, Traes_3AS_0887D5EC6, Traes_3AS_132C76C68, Traes_3AS_1982F6078, Traes_3AS_21041A74C, Traes_3AS_29CF5A4B5, Traes_3AS_30CF6661C, Traes_3AS_35206C3A9, Traes_3AS_4E11D356B, Traes_3AS_4E4F1CA3D, Traes_3AS_51CE5A532, Traes_3AS_5A72CA3A7, Traes_3AS_6365342D1, Traes_3AS_6D6ECD59F, Traes_3AS_7017A9E97, Traes_3AS_9601E0ED0, Traes_3AS_B2B471BE5, Traes_3AS_BC0BD3F2B, Traes_3AS_D90217BB7,
Traes_3AS_EB8331940, Traes_3AS_F5534777D, Traes_3AS_F7E2D80DD, Traes_3B_14CC6DD6D, Traes_3B_187E0934C, Traes_3B_597AD2CBA, Traes_3B_7E3AAD804, Traes_3B_882B7DEDD, Traes_3B_911D2C136, Traes_3B_A469EBB0C, Traes_3B_AC9228909, Traes_3B_BA15EB5E9, Traes_3B_CA706317E1, Traes_3B_FAF0D3449, Traes_3B_FAF0D34492, Traes_3DL_0603E6D11, Traes_3DL_3B0B2CC1F, Traes_3DL_3F38A341F, Traes_3DL_48A8EF6A7, Traes_3DL_4C13F598C, Traes_3DL_4E97DA160, Traes_3DL_4F7C54E52, Traes_3DL_714316B91, Traes_3DL_9303701F0, Traes_3DL_96F825D26,
Traes_3DL_C1EAADB84, Traes_3DL_C2517ED5B, Traes_3DL_CD24293CE, Traes_3DL_D784E9E04, Traes_3DL_E1F32C202, Traes_3DL_E355EEE1C, Traes_3DL_F153DE2D0, Traes_3DL_F5534777D, Traes_3DL_FAF0D3449, Traes_3DS_162123F0C, Traes_3DS_2EA183FC3, Traes_3DS_32EF3D9C2, Traes_3DS_33305FEA1, Traes_3DS_3DD5C6DCB, Traes_3DS_406B806E5, Traes_3DS_639490C0B, Traes_3DS_6DB36FFA7, Traes_3DS_723782CBD, Traes_3DS_90761E761, Traes_3DS_C8588B9C6, Traes_3DS_C917FF785, Traes_3DS_CC6014C1A, Traes_3DS_D545AC104, Traes_3DS_E3D16C0E9, Traes_3DS_EE0DD8E0D,
Traes_3DS_FAF0D3449, Traes_3DS_FAF0D34491, Traes_4AL_0C3D39404, Traes_4AL_0D09E34E6, Traes_4AL_1982F6078, Traes_4AL_257914351, Traes_4AL_322D84EDE, Traes_4AL_347F5BB64, Traes_4AL_392D11798, Traes_4AL_3E9AE242D, Traes_4AL_44A0F4086, Traes_4AL_44D9F5A49, Traes_4AL_50CA3727C, Traes_4AL_59796E3A4, Traes_4AL_5B5B861D1, Traes_4AL_5BD269FF3, Traes_4AL_5CC914E5A, Traes_4AL_5D769AED8, Traes_4AL_63D1BF921, Traes_4AL_6CAC6E008, Traes_4AL_6D0CB768A, Traes_4AL_70E940AC4, Traes_4AL_76157AE9F, Traes_4AL_795BE6DDA, Traes_4AL_7AD369294,
Traes_4AL_7D38CC007, Traes_4AL_844FA7809, Traes_4AL_93F44F20D, Traes_4AL_99942CBEA, Traes_4AL_A4BFFCF14, Traes_4AL_A4BFFCF141, Traes_4AL_ABB3BB09F, Traes_4AL_B00E23B2D, Traes_4AL_B02A50C63, Traes_4AL_B2CACD56E, Traes_4AL_B2F48F9FA, Traes_4AL_B6D3C0C78, Traes_4AL_BAF4EA53B, Traes_4AL_BFC5561AB, Traes_4AL_C05CDAE1A, Traes_4AL_C2517ED5B, Traes_4AL_C3FEE3FC8, Traes_4AL_CCF365247, Traes_4AL_D40401077, Traes_4AL_D98315929, Traes_4AL_DA2AA7FCF, Traes_4AL_E8D42722D, Traes_4AL_F5534777D, Traes_4AL_F57DF6BB7, Traes_4AL_F741E66BB
